Sec pathway in Staphylothermus hellenicus DSM 12710

Genome GCF_000092465.1 (Crenarchaeota); 3 of 9 orthologous groups present.

- SecY, Preprotein translocase subunit SecY (COG0201): SHELL_RS06980 (WP_013143707.1, 476 aa)
- Srp, Signal recognition particle GTPase Srp/Ffh (COG0541): SHELL_RS00135 (WP_187146078.1, 441 aa)
- FtsY, Signal recognition particle GTPase FtsY (COG0552): SHELL_RS06790 (WP_013143673.1, 295 aa)
Not found in this genome: SecA (COG0653), SecB (COG1952), SecE (COG0690), SecG (COG1314), YidC (COG0706), Oxa1 (COG1422)
